A KEGG organism pathway
Organism: Streptomyces globisporus (Prokaryotes > Bacteria > Actinomycetota > Streptomyces)
Projected from a reference pathway through KEGG orthologs, so not all of it need apply to this organism.

Reactions:
Trinitrotoluene => 4-Hydroxylamino-2,6-dinitrotoluene. Trinitrotoluene + 2 NADPH + 2 H+ <=> 4-Hydroxylamino-2,6-dinitrotoluene + 2 NADP+ + H2O (R08014, EC 1.-.-.-). Catalysed by N-ethylmaleimide reductase: WQO_07165.
Trinitrotoluene => 4-Hydroxylamino-2,6-dinitrotoluene. Trinitrotoluene + 2 NADH + 2 H+ <=> 4-Hydroxylamino-2,6-dinitrotoluene + 2 NAD+ + H2O (R08017, EC 1.-.-.-). Catalysed by N-ethylmaleimide reductase: WQO_07165.
Trinitrotoluene => 2-Hydroxylamino-4,6-dinitrotoluene. Trinitrotoluene + 2 NADH + 2 H+ <=> 2-Hydroxylamino-4,6-dinitrotoluene + 2 NAD+ + H2O (R08042, EC 1.-.-.-). Catalysed by N-ethylmaleimide reductase: WQO_07165.

This pathway is Nitrotoluene degradation - Streptomyces globisporus.
KEGG pathway sgb00633
Class: Metabolism > Xenobiotics biodegradation and metabolism
